Siroheme biosynthesis in Butyricicoccus pullicaecorum 1.2

Class: Porphyrin-containing compound metabolism. Proteins placed by automatic annotation (unreviewed entries).

Sub-pathway: sirohydrochlorin from precorrin-2
Step 1 of 1: precorrin-2 dehydrogenase (EC 1.3.1.76). Genes: HMPREF1526_00553 (R8W5M7)
  precorrin-2 + NAD(+) = sirohydrochlorin + NADH + 2 H(+) [RHEA:15613]
